Organism: Marichromatium purpuratum 984, genome GCF_000224005.2 (Gammaproteobacteria); 18 of 24 orthologous groups of one pathway present.

- CysG, Uroporphyrinogen-III C-methyltransferase (COG0007; EC 2.1.1.107): MARPU_RS12080 (WP_005225003.1, 473 aa)
  uroporphyrinogen III + 2 S-adenosyl-L-methionine = precorrin-2 + 2 S-adenosyl-L-homocysteine + H(+)
- CobF, Precorrin-2 methylase (COG2243; EC 2.1.1.130): MARPU_RS05885 (WP_005220790.1, 260 aa), MARPU_RS06065 (WP_005220853.1, 243 aa)
  precorrin-2 + S-adenosyl-L-methionine = precorrin-3A + S-adenosyl-L-homocysteine + H(+)
- CobJ, Precorrin-3B methylase (COG1010; EC 2.1.1.131): MARPU_RS06070 (WP_005220855.1, 390 aa)
  precorrin-3B + S-adenosyl-L-methionine = precorrin-4 + S-adenosyl-L-homocysteine + 3 H(+)
- CobM, Precorrin-4 methylase (COG2875; EC 2.1.1.133;EC 2.1.1.271): MARPU_RS06095 (WP_005220863.1, 259 aa)
  precorrin-4 + S-adenosyl-L-methionine = precorrin-5 + S-adenosyl-L-homocysteine; Co-precorrin-4 + S-adenosyl-L-methionine = Co-precorrin-5A + S-adenosyl-L-homocysteine + H(+)
- CobK, Precorrin-6x reductase (COG2099; EC 1.3.1.54): MARPU_RS06075 (WP_005220856.1, 254 aa)
  precorrin-6B + NADP(+) = precorrin-6A + NADPH + 2 H(+)
- CobL, Precorrin-6B methylase 1 (COG2241; EC 2.1.1.132): MARPU_RS06055 (WP_005220850.1, 415 aa)
  precorrin-6B + 2 S-adenosyl-L-methionine = precorrin-8X + 2 S-adenosyl-L-homocysteine + CO2 + 3 H(+)
- CobL, Precorrin-6B methylase 2 (COG2242; EC 2.1.1.132): MARPU_RS06055 (WP_005220850.1, 415 aa)
  precorrin-6B + 2 S-adenosyl-L-methionine = precorrin-8X + 2 S-adenosyl-L-homocysteine + CO2 + 3 H(+)
- CobH, Precorrin-8X methylmutase CbiC/CobH (COG2082; EC 5.4.99.61): MARPU_RS06060 (WP_005220852.1, 208 aa)
  precorrin-8X + 3 H(+) = hydrogenobyrinate
- CobB, Cobyrinic acid a,c-diamide synthase (COG1797; EC 6.3.5.9;EC6.3.5.11): MARPU_RS06045 (WP_005220848.1, 440 aa), MARPU_RS10675 (WP_005223306.1, 458 aa)
  hydrogenobyrinate + 2 L-glutamine + 2 ATP + 2 H2O = hydrogenobyrinate a,c-diamide + 2 L-glutamate + 2 ADP + 2 phosphate + 2 H(+); cob(II)yrinate + 2 L-glutamine + 2 ATP + 2 H2O = cob(II)yrinate a,c diamide + 2 L-glutamate + 2 ADP + 2 phosphate + 2 H(+)
- CobN, Cobalamin biosynthesis protein CobN, Mg-chelatase (COG1429; EC 6.6.1.2): MARPU_RS13690 (WP_005221229.1, 1248 aa)
  hydrogenobyrinate a,c-diamide + Co(2+) + ATP + H2O = cob(II)yrinate a,c diamide + ADP + phosphate + 5 H(+)
- CobQ, Cobyric acid synthase (COG1492; EC 6.3.5.10): MARPU_RS05895 (WP_005220794.1, 522 aa)
  adenosylcob(III)yrinate a,c-diamide + 4 L-glutamine + 4 ATP + 4 H2O = adenosylcob(III)yrate + 4 L-glutamate + 4 ADP + 4 phosphate + 4 H(+)
- CbiB, Cobalamin biosynthesis protein CobD/CbiB (COG1270; EC 6.3.1.10): MARPU_RS06105 (WP_005220867.1, 314 aa), MARPU_RS11580 (WP_005223585.1, 312 aa)
  (1) (R)-1-aminopropan-2-yl phosphate + adenosylcob(III)yrate + ATP = adenosylcob(III)inamide phosphate + ADP + phosphate + H(+). (2) (R)-1-aminopropan-2-ol + adenosylcob(III)yrate + ATP = adenosylcob(III)inamide + ADP + phosphate + H(+)
- CobU, Adenosyl cobinamide kinase/adenosyl cobinamide phosphate guanylyltransferase (COG2087; EC 2.7.7.62;EC 2.7.1.156): MARPU_RS06015 (WP_005220839.1, 191 aa)
  adenosylcob(III)inamide phosphate + GTP + H(+) = adenosylcob(III)inamide-GDP + diphosphate; (1) adenosylcob(III)inamide + GTP = adenosylcob(III)inamide phosphate + GDP + H(+). (2) adenosylcob(III)inamide + ATP = adenosylcob(III)inamide phosphate + ADP + H(+)
- CobS, Cobalamin synthase CobS (adenosylcobinamide-GDP ribazoletransferase) (COG0368; EC 2.7.8.26): MARPU_RS04770 (WP_005220332.1, 249 aa)
  (1) alpha-ribazole + adenosylcob(III)inamide-GDP = adenosylcob(III)alamin + GMP + H(+). (2) alpha-ribazole 5'-phosphate + adenosylcob(III)inamide-GDP = adenosylcob(III)alamin 5'-phosphate + GMP + H(+)
- SirB, Sirohydrochlorin ferrochelatase (COG2138; EC 4.99.1.3): MARPU_RS07910 (WP_005223865.1, 278 aa), MARPU_RS08520 (WP_005224116.1, 304 aa)
  (1) Co-sirohydrochlorin + 2 H(+) = sirohydrochlorin + Co(2+). (2) Co-precorrin-2 + 3 H(+) = precorrin-2 + Co(2+)
- CbiG, Cobalt-precorrin 5A hydrolase (COG2073; EC 3.7.1.12): MARPU_RS06040 (WP_025275148.1, 132 aa), MARPU_RS06070 (WP_005220855.1, 390 aa)
  Co-precorrin-5A + H2O = Co-precorrin-5B + acetaldehyde + H(+)
- CobT, NaMN:DMB phosphoribosyltransferase (COG2038; EC 2.4.2.21): MARPU_RS04760 (WP_005220328.1, 352 aa)
  5,6-dimethylbenzimidazole + nicotinate beta-D-ribonucleotide = alpha-ribazole 5'-phosphate + nicotinate + H(+)
- CbiZ, Adenosylcobinamide hydrolase (COG1865; EC 3.5.1.90): MARPU_RS06100 (WP_005220865.1, 383 aa)
  adenosylcob(III)inamide + H2O = (R)-1-aminopropan-2-ol + adenosylcob(III)yrate
Not found in this genome: CobT2 (COG4547), BtuR (COG2109), PduO (COG2096), CobY (COG2266), CbiK (COG4822), CbiD (COG1903)

Pathway or system: Cobalamine/B12 biosynthesis.
